Path2Models BMID000000141642: Lysine degradation
Organism: Naegleria gruberi strain NEG-M
16 reactions and 17 genes.
The model assigns no subsystems; reactions are grouped by the KEGG pathway of their KEGG reaction, so a group may be only a fragment of its pathway. Arrows are two-way because the pipeline did not curate directions.

1. N6-(L-1,3-Dicarboxypropyl)-L-lysine:NADP+ oxidoreductase, EC 1.5.1.10, 1.5.1.9
   H2O + L-saccharopine + NADP(+) <-> H(+) + allysine zwitterion + NADPH + L-glutamate  (intracellular)
   Genes: NAEGRDRAFT_56327 or NAEGRDRAFT_79185

2. N6-(L-1,3-Dicarboxypropyl)-L-lysine:NAD+ oxidoreductase, EC 1.5.1.9
   H2O + L-saccharopine + NAD(+) <-> H(+) + NADH(2-) + allysine zwitterion + L-glutamate  (intracellular)
   Genes: NAEGRDRAFT_79185 or NAEGRDRAFT_56327

3. L-2-Aminoadipate-6-semialdehyde:NAD+ 6-oxidoreductase, EC 1.2.1.-, 1.2.1.31
   H2O + allysine zwitterion + NAD(+) <-> 2 H(+) + NADH(2-) + L-2-aminoadipate  (intracellular)
   Genes: NAEGRDRAFT_35633 or NAEGRDRAFT_77825

4. L-2-aminoadipate:2-oxoglutarate aminotransferase, EC 2.6.1.39
   2-oxoglutarate + L-2-aminoadipate <-> 2-oxoadipate(2-) + L-glutamate  (intracellular)
   Genes: NAEGRDRAFT_76772

5. 2-Oxoadipate:lipoamde 2-oxidoreductase(decarboxylating and acceptor-succinylating), EC 1.2.4.2
   2 H(+) + 2-oxoadipate(2-) + Enzyme N6-(lipoyl)lysine <-> CO(2) + [Dihydrolipoyllysine-residue succinyltransferase] S-glutaryldihydrolipoyllysine  (intracellular)
   Genes: NAEGRDRAFT_37962

6. Glutaryl-CoA:dihydrolipoamide S-succinyltransferase, EC 2.3.1.61
   dihydrolipoylprotein + glutaryl-CoA(5-) <-> CoA + [Dihydrolipoyllysine-residue succinyltransferase] S-glutaryldihydrolipoyllysine  (intracellular)
   Genes: NAEGRDRAFT_55595

7. Glutaryl-CoA:(acceptor) 2,3-oxidoreductase (decarboxylating), EC 1.3.8.6, 1.3.99.7
   CO(2) + crotonoyl-CoA(4-) + a reduced electron-transfer flavoprotein <-> Electron-transferring flavoprotein + glutaryl-CoA(5-)  (intracellular)
   Genes: NAEGRDRAFT_82969

8. L-2-Aminoadipate-6-semialdehyde:NADP+ 6-oxidoreductase, EC 1.2.1.31
   H2O + allysine zwitterion + NADP(+) <-> 2 H(+) + L-2-aminoadipate + NADPH  (intracellular)
   Genes: NAEGRDRAFT_35633 or NAEGRDRAFT_77825

9. N6-(L-1,3-Dicarboxypropyl)-L-lysine:NAD+ oxidoreductase (L-lysine-forming), EC 1.5.1.7
   H2O + L-saccharopine + NAD(+) <-> H(+) + NADH(2-) + 2-oxoglutarate + L-lysinium(1+)  (intracellular)
   Genes: NAEGRDRAFT_78399 or NAEGRDRAFT_79185

10. N6-(L-1,3-Dicarboxypropyl)-L-lysine:NADP+ oxidoreductase (L-lysine-forming), EC 1.5.1.7, 1.5.1.8
   H2O + L-saccharopine + NADP(+) <-> H(+) + 2-oxoglutarate + NADPH + L-lysinium(1+)  (intracellular)
   Genes: NAEGRDRAFT_79185 or NAEGRDRAFT_78399

11. 4-Trimethylammoniobutanal:NAD+ 1-oxidoreductase, EC 1.2.1.3, 1.2.1.47
   H2O + NAD(+) + 4-trimethylammoniobutanal <-> 2 H(+) + NADH(2-) + 4-(trimethylammonio)butanoate  (intracellular)
   Genes: NAEGRDRAFT_35633 or NAEGRDRAFT_39494 or NAEGRDRAFT_81202

12. Butanoyl-CoA:(acceptor) 2,3-oxidoreductase, EC 1.3.1.44, 1.3.8.1, 1.3.99.2
   H(+) + NADH(2-) + crotonoyl-CoA(4-) <-> butanoyl-CoA + NAD(+)  (intracellular)
   Genes: NAEGRDRAFT_44734 or NAEGRDRAFT_56367 or NAEGRDRAFT_79487

13. (S)-3-Hydroxybutanoyl-CoA:NAD+ oxidoreductase, EC 1.1.1.157, 1.1.1.211, 1.1.1.35
   H(+) + NADH(2-) + acetoacetyl-CoA(4-) <-> (S)-3-hydroxybutanoyl-CoA(4-) + NAD(+)  (intracellular)
   Genes: NAEGRDRAFT_38363

14. S-adenosyl-L-methionine:cytochrome-c-L-lysine N6-methyltransferase, EC 2.1.1.43, 2.1.1.59, 2.1.1.60
   S-adenosyl-L-homocysteine + Protein N6,N6,N6-trimethyl-L-lysine <-> S-adenosyl-L-methionine + protein N6,N6-dimethyl-L-lysine  (intracellular)
   Genes: NAEGRDRAFT_3997 or NAEGRDRAFT_4440

15. S-adenosyl-L-methionine:cytochrome-c-L-lysine N6-methyltransferase, EC 2.1.1.43, 2.1.1.59, 2.1.1.60
   S-adenosyl-L-homocysteine + protein N6,N6-dimethyl-L-lysine <-> S-adenosyl-L-methionine + Protein N6-methyl-L-lysine  (intracellular)
   Genes: NAEGRDRAFT_3997 or NAEGRDRAFT_4440

16. R03875, EC 2.1.1.43, 2.1.1.59, 2.1.1.60
   H(+) + S-adenosyl-L-homocysteine + Protein N6-methyl-L-lysine <-> S-adenosyl-L-methionine + Protein lysine  (intracellular)
   Genes: NAEGRDRAFT_3997 or NAEGRDRAFT_4440